EMBL GEMs Sporolactobacillus laevolacticus DSM 442: Valine, leucine, and isoleucine metabolism
Organism: Sporolactobacillus laevolacticus DSM 442
16 reactions and 12 genes.
The model file names no subsystems; reactions are grouped by the subsystem or pathway that their identifiers have in BiGG, VMH, KEGG or MetaCyc, so a group may be only a fragment of its pathway.

- H+ + 2 Pyruvate → (S)-2-Acetolactate + CO2 in the cytosol. Acetolactate synthase (EC 2.2.1.6), encoded by WP_023509088.1 or (WP_023510437.1 and WP_051384755.1).
- (R)-2,3-Dihydroxy-3-methylbutanoate + NADP+ ⇌ (S)-2-Acetolactate + H+ + NADPH in the cytosol. Ketol-acid reductoisomerase (2,3-dihydroxy-3-methylbutanoate) (EC 1.1.1.86), encoded by WP_023510438.1.
- (R)-2,3-Dihydroxy-3-methylbutanoate → 3-Methyl-2-oxobutanoate + H2O in the cytosol. Dihydroxy-acid dehydratase (2,3-dihydroxy-3-methylbutanoate) (EC 4.2.1.9), encoded by WP_023509733.1.
- 3-Methyl-2-oxobutanoate + Acetyl-CoA + H2O → 3-Carboxy-3-hydroxy-4-methylpentanoate + CoA + H+ in the cytosol. 2-isopropylmalate synthase (EC 2.3.3.13), encoded by WP_023508397.1.
- 2-Isopropylmaleate + H2O ⇌ 3-Carboxy-3-hydroxy-4-methylpentanoate in the cytosol. 2-isopropylmalate hydratase (EC 4.2.1.33), encoded by WP_023508400.1 or (WP_023508399.1 and WP_023508400.1).
- 2-Oxoglutarate + L-Valine ⇌ 3-Methyl-2-oxobutanoate + L-Glutamate in the cytosol. Valine transaminase (EC 2.6.1.6), encoded by WP_023510058.1 or WP_023510410.1.
- 2-Oxoglutarate + L-Isoleucine ⇌ (S)-3-Methyl-2-oxopentanoate + L-Glutamate in the cytosol. Isoleucine transaminase (EC 2.6.1.42), encoded by WP_023510058.1 or WP_023510410.1.
- 2-Oxoglutarate + L-Leucine ⇌ 4-Methyl-2-oxopentanoate + L-Glutamate in the cytosol. Leucine transaminase (EC 2.6.1.67), encoded by WP_023510058.1 or WP_023510410.1.
- 4-Methyl-2-oxopentanoate + L-Glutamate → 2-Oxoglutarate + L-Leucine in the cytosol. Leucine transaminase (irreversible) (EC 2.6.1.67), encoded by WP_023510410.1.
- 3-Carboxy-2-hydroxy-4-methylpentanoate + NAD+ → 3-Carboxy-4-methyl-2-oxopentanoate + H+ + NADH in the cytosol. 3-isopropylmalate dehydrogenase (EC 1.1.1.85), encoded by WP_023508398.1.
- 3-Carboxy-4-methyl-2-oxopentanoate + H+ → 4-Methyl-2-oxopentanoate + CO2 in the cytosol. 2-Oxo-4-methyl-3-carboxypentanoate decarboxylation (EC 1.1.1.85), spontaneous (no gene).
- 3-Carboxy-2-hydroxy-4-methylpentanoate ⇌ 2-Isopropylmaleate + H2O in the cytosol. 3-isopropylmalate dehydratase (EC 4.2.1.33), encoded by WP_023508400.1 or (WP_023508399.1 and WP_023508400.1).
- L-Threonine → 2-Oxobutanoate + Ammonium in the cytosol. L-threonine deaminase (EC 4.3.1.19), encoded by WP_023510439.1.
- 2-Oxobutanoate + H+ + Pyruvate → (S)-2-Aceto-2-hydroxybutanoate + CO2 in the cytosol. 2-aceto-2-hydroxybutanoate synthase (EC 2.2.1.6), encoded by WP_023509088.1 or (WP_023510437.1 and WP_051384755.1).
- (S)-2-Aceto-2-hydroxybutanoate + H+ + NADPH ⇌ (R)-2,3-Dihydroxy-3-methylpentanoate + NADP+ in the cytosol. Ketol-acid reductoisomerase (2-Acetolactate) (EC 1.1.1.86), encoded by WP_023510438.1.
- (R)-2,3-Dihydroxy-3-methylpentanoate → (S)-3-Methyl-2-oxopentanoate + H2O in the cytosol. Dihydroxy-acid dehydratase (2,3-dihydroxy-3-methylpentanoate) (EC 4.2.1.9), encoded by WP_023509733.1.

Genes: WP_023509088.1, WP_023510437.1, WP_051384755.1, WP_023509733.1, WP_023510058.1, WP_023510410.1, WP_023508398.1, WP_023508400.1, WP_023508399.1, WP_023508397.1, WP_023510438.1, WP_023510439.1